Organism: Thermoleptolyngbya sichuanensis A183, genome GCF_013177315.1 (Cyanobacteriota); 10 of 11 orthologous groups of one pathway present.

- IlvA, Threonine deaminase (COG1171; EC 4.3.1.19): HPC62_RS13965 (WP_172356629.1, 337 aa)
  L-threonine = 2-oxobutanoate + NH4(+)
- IlvB, Acetolactate synthase large subunit (COG0028; EC 2.2.1.6): HPC62_RS01155 (WP_172358713.1, 548 aa), HPC62_RS07885 (WP_172354609.1, 628 aa)
  2 pyruvate + H(+) = (2S)-2-acetolactate + CO2
- IlvH, Acetolactate synthase small subunit (COG0440; EC 2.2.1.6): HPC62_RS00415 (WP_172353267.1, 174 aa)
  2 pyruvate + H(+) = (2S)-2-acetolactate + CO2
- IlvC, Ketol-acid reductoisomerase (COG0059; EC 1.1.1.86): HPC62_RS10445 (WP_172355441.1, 331 aa)
  (1) (2R)-2,3-dihydroxy-3-methylbutanoate + NADP(+) = (2S)-2-acetolactate + NADPH + H(+). (2) (2R,3R)-2,3-dihydroxy-3-methylpentanoate + NADP(+) = (S)-2-ethyl-2-hydroxy-3-oxobutanoate + NADPH + H(+)
- IlvD, Dihydroxyacid dehydratase (COG0129; EC 4.2.1.9): HPC62_RS07825 (WP_172354593.1, 561 aa)
  (2R)-2,3-dihydroxy-3-methylbutanoate = 3-methyl-2-oxobutanoate + H2O
- LeuA, Isopropylmalate synthase (COG0119; EC 2.3.3.13): HPC62_RS10620 (WP_172355491.1, 397 aa), HPC62_RS11360 (WP_172355735.1, 546 aa), HPC62_RS11690 (WP_172355851.1, 373 aa), HPC62_RS13480 (WP_172356468.1, 548 aa), HPC62_RS21465 (WP_172358444.1, 285 aa)
  3-methyl-2-oxobutanoate + acetyl-CoA + H2O = (2S)-2-isopropylmalate + CoA + H(+)
- LeuC, 3-isopropylmalate dehydratase large subunit (COG0065; EC 4.2.1.33): HPC62_RS07340 (WP_172354442.1, 467 aa), HPC62_RS10555 (WP_172355479.1, 598 aa)
  (2R,3S)-3-isopropylmalate = (2S)-2-isopropylmalate
- LeuD, 3-isopropylmalate dehydratase small subunit (COG0066; EC 4.2.1.33): HPC62_RS07365 (WP_172354452.1, 198 aa), HPC62_RS10555 (WP_172355479.1, 598 aa)
  (2R,3S)-3-isopropylmalate = (2S)-2-isopropylmalate
- IlvE, Branched-chain amino acid aminotransferase (COG0115; EC 2.6.1.42): HPC62_RS20215 (WP_172358242.1, 608 aa), HPC62_RS22850 (WP_172358669.1, 305 aa)
  L-leucine + 2-oxoglutarate = 4-methyl-2-oxopentanoate + L-glutamate
- AspB, Alanine aminotransferase (COG0436; EC 2.6.1.2): HPC62_RS08835 (WP_172354927.1, 389 aa), HPC62_RS13940 (WP_172356623.1, 411 aa), HPC62_RS18745 (WP_172358038.1, 399 aa), HPC62_RS22425 (WP_172358599.1, 388 aa)
  L-alanine + 2-oxoglutarate = pyruvate + L-glutamate
Not found in this genome: TyrB (COG1448)

Pathway or system: Isoleucine, leucine, valine biosynthesis.
